Ubiquinone biosynthesis in Humitalea rosea

Class: Cofactor biosynthesis. Proteins placed by automatic annotation (unreviewed entries).

Member: 4-hydroxybenzoate polyprenyltransferase (EC 2.5.1.39). Genes: ubiA (C8P66_12068, A0A2W7IR54)
  all-trans-octaprenyl diphosphate + 4-hydroxybenzoate = 4-hydroxy-3-(all-trans-octaprenyl)benzoate + diphosphate [RHEA:27782]
Member: 2-methoxy-6-polyprenyl-1,4-benzoquinol methylase (EC 2.1.1.201); demethylmenaquinone methyltransferase (EC 2.1.1.163). Genes: ubiE (C8P66_11343, A0A2W7ID37)
  a 2-methoxy-6-(all-trans-polyprenyl)benzene-1,4-diol + S-adenosyl-L-methionine = a 5-methoxy-2-methyl-3-(all-trans-polyprenyl)benzene-1,4-diol + S-adenosyl-L-homocysteine + H(+) [RHEA:28286]
  a 2-demethylmenaquinol + S-adenosyl-L-methionine = a menaquinol + S-adenosyl-L-homocysteine + H(+) [RHEA:42640]
Member: 3-demethylubiquinol 3-O-methyltransferase (EC 2.1.1.64); 2-polyprenyl-6-hydroxyphenol methylase (EC 2.1.1.222). Genes: ubiG (C8P66_11411, A0A2W7IGD8)
  a 3-demethylubiquinol + S-adenosyl-L-methionine = a ubiquinol + S-adenosyl-L-homocysteine + H(+) [RHEA:44380]
  a 3-(all-trans-polyprenyl)benzene-1,2-diol + S-adenosyl-L-methionine = a 2-methoxy-6-(all-trans-polyprenyl)phenol + S-adenosyl-L-homocysteine + H(+) [RHEA:31411]
Member: 3-demethoxyubiquinol 3-hydroxylase (EC 1.14.99.60). Genes: coq7 (C8P66_101364, A0A2W7IUM7)
  a 5-methoxy-2-methyl-3-(all-trans-polyprenyl)benzene-1,4-diol + AH2 + O2 = a 3-demethylubiquinol + A + H2O [RHEA:50908]
Other members. Genes: C8P66_13820 (A0A2W7HZ64)
